DNA replication - Staphylococcus ursi
KEGG pathway surs03030
Organism: Staphylococcus ursi (Prokaryotes > Bacteria > Bacilli > Staphylococcus)
Derived from the reference map by orthology, which does not show that the pathway is active here.
Only part of this genome's gene assignments is listed here.
Class: Genetic Information Processing > Replication and repair

## Genes
* dnaN (GZH82_00010): DNA polymerase III subunit beta [K02338; EC 2.7.7.7]
